DNA replication in Neoroseomonas alkaliterrae

Class: Genetic information processing. Proteins placed by automatic annotation (unreviewed entries).

Member: ribonucleoside-diphosphate reductase (EC 1.17.4.1). Genes: FHS88_001585 (A0A840XRD2), FHS88_001589 (A0A840Y6D8)
  a 2'-deoxyribonucleoside 5'-diphosphate + [thioredoxin]-disulfide + H2O = a ribonucleoside 5'-diphosphate + [thioredoxin]-dithiol [RHEA:23252]
